Organism: Avicennia marina
Source: MapMan bin assignment (PLAZA 5.0)

Genes assigned to this bin (17):
MSTRG.10714, MSTRG.13228, MSTRG.13358, MSTRG.13483, MSTRG.19668, MSTRG.22127, MSTRG.23350, MSTRG.23843, MSTRG.24481, MSTRG.2572, MSTRG.2957, MSTRG.3602, MSTRG.3771, MSTRG.5257, MSTRG.6170, MSTRG.7706, MSTRG.7911

MapMan bin: Protein modification > phosphorylation > TKL protein kinase superfamily > protein kinase (LRR-II)
Identifier: 18.4.1.2
Parent bin: Protein modification > phosphorylation > TKL protein kinase superfamily
